Metabolism of proteins

Organism: Caenorhabditis elegans
Source: Reactome R-CEL-392499; GO: protein metabolic process (GO:0019538)

Inferred computationally, by protein orthology, from the curated human pathway; names of forms and residue numbers follow that pathway's proteins.

Sub-pathways:
- Translation
- Protein folding
- Surfactant metabolism
- Protein repair
- Post-translational protein modification
- Regulation of IGF Activity by IGFBP
- Mitochondrial protein degradation
- Peptide hormone metabolism

PMID: 6117463, 17998403, 22649613, 23026158

Participating genes (sub-pathways included) (927): A0A0K3AQR5, A0A0K3AU54, A0A168H365, B0024.15, B0272.3, B0393.5, B0524.2, C02H6.1, C04H5.1, C05C10.3, C10A4.1, C10E2.2, C11H1.5, C14B1.3, C15H9.11, C16C8.14, C16C8.16, C16C8.4, C16D9.6, C16E9.1, C17A2.3, C17G10.1, C18E9.7, C24D10.6, C26D10.4, C27D8.4, C28G1.2, C31H5.6, C36A4.4, C37C3.2, C38H2.2, C47E12.2, C50F4.16, C53D6.6, CELE_Y38C1AB.1, CYTB, D1054.1, D2030.2, E03H4.3, F07A11.4, F07F6.7, F07F6.8, F10E7.1, F10G8.9, F11A10.6, F13G3.6, F15D3.4, F21D5.3, F21D5.7, F22G12.4, F23F1.2, F25G6.8, F29B9.1, F32B4.5, F32D8.12, F35G12.12, F37B12.3, F37F2.2, F39B2.5, F44E2.6, F44G3.7, F45H10.2, F46G10.1, F47D12.9, F49H12.3, F52B11.2, F52C6.2, F52C6.3, F53A2.11, F53C3.11, F56H6.1, F57B9.3, F58A6.1, F59B2.3, F59F3.6, K01A12.3, K03H1.13, K05B2.4, K07A1.10, K07A12.1, K09A11.1, M01E11.1, M142.8, M57.2, ND3, ND4, ND5, Q19284, R05D3.12, R07E3.4, R08D7.4, R08E3.3, R11D1.1, T01G1.4, T02C1.2, T05A7.13, T05E7.1, T07F10.3, T07F10.5, T10F2.5, T10H10.2, T12C9.7, T21B6.3, T22F3.2, T23G5.3, T24A6.1, VM106R.1, W01A8.8, W03D8.8, W03G11.3, W06B4.2, W09D10.5, Y105C5A.15, Y116A8C.25, Y119D3B.14, Y42H9AR.1, Y47D9A.1, Y48B6A.13, Y53G8AR.8, Y54E10A.11, Y54G9A.7, Y57E12AL.6, Y59A8B.25, Y59A8B.8, Y67H2A.2, Y69A2AR.18, Y82E9BR.18, ZC250.2, ZK1248.11, ZK1307.8, ZK512.4, ZK563.2, ZK632.4, ZK757.10, abce-1, abt-4, acdh-3, acdh-9, aco-2, ador-1, adpr-1, adt-2, adt-3, aex-6, algn-1, algn-12, algn-13, algn-14, algn-2, algn-3, algn-5, algn-6, algn-7, algn-8, algn-9, alh-1, alh-13, alh-2, aman-2, aman-3, anoh-2, ant-1.1, ant-1.2, ant-1.3, ant-1.4, aos-1, apl-1, aptf-1, ard-1, arf-1, arf-5, argn-1, arp-1, arp-11, asg-2, asp-1, asp-12, asp-13, asp-14, asp-15, asp-16, asp-17, asp-18, asp-2, asp-3, asp-4, asp-5, asp-6, asp-7, asp-8, asp-9, atgl-1, atp-1, atp-2, atp-3, atp-4, atp-5, atp-6, atx-3, bec-1, bed-3, bre-1, bre-4, bre-5, bus-2, bus-22, bus-4, calu-1, cand-1, cbp-1, cct-1, cct-2, cct-3, cct-4, cct-5, cct-6, cct-7, cct-8, cdc-25.1, cdc-25.2, cdc-25.3, cdc-25.4, cdc-48.2, cdf-2, cdt-2, ced-1, cest-12, cest-13, cest-16, cest-17, cest-19, cest-24, cest-26, cfh-1, cif-1, cin-4, clpp-1, cni-1, cnp-2, cnx-1, cogc-1, cogc-2, cogc-3, cogc-4, cogc-5, cogc-6, cogc-8, coh-1, col-115, col-99, copa-1, copb-1, copb-2, copd-1, cope-1, copg-1, copz-1, cox-5A, cox-5B, cpi-2, cpl-1, cpz-1, cri-2, crt-1, csa-1, csn-1, csn-2, csn-3, csn-4, csn-5, csn-6, ctc-1, ctc-2, ctc-3, cts-1, cul-1, cul-2, cul-3, cul-4, cul-5, cup-2, cya-1, cyk-3, cyld-1, daf-16, daf-18, daf-8, dap-3, dbt-1, dcaf-13, dcn-1, ddb-1, ddx-17, dec-7, dgn-1, dhc-1, dhps-1, djr-1.1, dlat-2, dlc-1, dld-1, dli-1, dlst-1, dnc-1, dnc-2, dnc-4, dnc-5, dnc-6, dnj-7, dohh-1, dpf-2, dpf-5, dph-1, dph-2, dph-3, dph-5, dph-6, dre-1, drh-1, drh-3, drr-2, duo-1, dve-1, dyci-1, eat-16, eef-1A.1, eef-2, egl-10, egl-18, egl-30, egl-45, eif-1.A, eif-2Balpha, eif-2Bbeta, eif-2Bdelta, eif-2Bepsilon, eif-2Bgamma, eif-2alpha, eif-2beta, eif-2gamma, eif-3.B, eif-3.C, eif-3.D, eif-3.E, eif-3.F, eif-3.G, eif-3.H, eif-3.I, eif-3.J, eif-3.K, eif-3.L, elb-1, elc-1, elt-1, elt-2, elt-3, elt-6, elt-7, emre-1, end-1, end-3, eng-1, enpl-1, eral-1, erd-2.1, erfa-1, erfa-3, ero-1, etfb-1, etfm-1, exc-14, exoc-7, exoc-8, famk-1, fbl-1, fbn-1, fbxl-1, fbxl-3, fce-2, fecl-1, fem-1, fkh-9, fum-1, fut-1, fut-3, fut-8, fzy-1, gbf-1, gcsh-2, gdh-1, gei-17, ger-1, ges-1, gfat-1, gfat-2, gfm-1, ggtb-1, glo-1, glr-1, gly-10, gly-11, gly-13, gly-2, gly-20, gly-3, gly-4, gly-6, gly-7, gly-8, gly-9, gna-1, gna-2, golg-2, gon-1, gos-28, gpb-1, gpb-2, gpc-1, gpc-2, gpn-1, gtr-1, hbs-1, hda-1, hda-10, hda-2, hda-3, hda-4, hda-5, hda-6, hif-1, him-1, his-1, hlh-30, hmg-1.1, hmg-5, hmgs-1, hpk-1, hrdl-1, hrg-7, hsp-6, hsp-60, hsr-9, hxk-1, hxk-2, hxk-3, iars-2, idh-2, idha-1, ife-1, iff-1, iff-2, iffb-1, ifg-1, ikb-1, ile-1, ile-2, inf-1, jmjc-1, jmjd-4, jmjd-5, josd-1, kat-1, kel-20, kin-1, kin-10, kin-3, let-2, let-418, let-630, let-70, lin-53, lipt-1, lis-1, lonp-1, lpl-1, lrch-1, mans-1, mans-2, mask-1, math-33, mau-8, mbd-2, mdh-2, mec-15, mec-9, med-1, med-2, memb-1, men-1, mfb-1, mlt-2, mpdu-1, mppa-1, mrpl-1, mrpl-10, mrpl-11, mrpl-12, mrpl-13, mrpl-15, mrpl-16, mrpl-17, mrpl-18, mrpl-19, mrpl-2, mrpl-20, mrpl-21, mrpl-22, mrpl-23, mrpl-24, mrpl-28, mrpl-30, mrpl-32, mrpl-34, mrpl-35, mrpl-36, mrpl-37, mrpl-38, mrpl-39, mrpl-4, mrpl-40, mrpl-41, mrpl-44, mrpl-45, mrpl-46, mrpl-47, mrpl-48, mrpl-49, mrpl-50, mrpl-51, mrpl-53, mrpl-54, mrpl-55, mrpl-58, mrpl-9, mrps-10, mrps-11, mrps-14, mrps-15, mrps-16, mrps-17, mrps-18.C, mrps-18A, mrps-18B, mrps-18C, mrps-2, mrps-21, mrps-22, mrps-23, mrps-24, mrps-25, mrps-26, mrps-27, mrps-28, mrps-30, mrps-31, mrps-33, mrps-34, mrps-35, mrps-5, mrps-6, mrps-7, mrps-9, mrrf-1, mtq-2, mtrf-1L, mtss-1, mua-3, mup-4, nadk-2, nbet-1, ndab-1, ndua-2, nduo-1, ned-8, ngat-1, nhl-2, nhl-3, nhr-2, nhr-23, nhr-25, nhr-258, nhr-3, nhr-38, nhr-7, nhr-85, nol-58, npl-4.2, npp-1, npp-10, npp-11, npp-12, npp-13, npp-14, npp-15, npp-16, npp-18, npp-19, npp-2, npp-20, npp-21, npp-22, npp-23, npp-3, npp-5, npp-6, npp-7, npp-8, npr-36, nse-1, nse-4, nsf-1, nssp-38, nstp-10, nucb-1, nuo-1, nuo-2, ogdh-1, ost-1, otub-1, otub-2, oxa-1, oxy-5, pab-1, pab-2, pad-2, paml-1, pas-1, pas-2, pas-3, pas-4, pas-5, pas-6, pbs-1, pbs-2, pbs-3, pbs-4, pbs-5, pbs-7, pccb-1, pcm-1, pcn-1, pdha-1, pdhb-1, pdhk-2, pdi-2, pdi-3, pdi-6, pdr-1, pelo-1, pgm-3, phm-2, pigb-1, pigl-1, pign-1, pigv-1, pigw-1, pis-1, png-1, ppgn-1, psmd-9, psme-3, psr-1, ptp-4A2, pyp-1, rab-1, rab-10, rab-11.1, rab-11.2, rab-14, rab-18, rab-19, rab-21, rab-3, rab-30, rab-33, rab-35, rab-37, rab-39, rab-5, rab-6.1, rab-6.2, rab-7, rab-8, rabr-1, rabr-2, rabr-3, rabr-4, rad-23, rae-1, ran-2, rbbp-5, rbx-1, rbx-2, rep-1, rfgp-1, rfgp-2, rho-1, rpl-10L, rpl-10a, rpl-11.2, rpl-12, rpl-13, rpl-13A, rpl-14, rpl-15, rpl-17, rpl-18, rpl-18A, rpl-19, rpl-21, rpl-22, rpl-23, rpl-23A.2, rpl-24, rpl-26, rpl-27, rpl-27A, rpl-28, rpl-29, rpl-3, rpl-30, rpl-31, rpl-32, rpl-35, rpl-35A, rpl-36, rpl-36A, rpl-37.1, rpl-37A, rpl-38, rpl-39, rpl-4, rpl-5, rpl-6, rpl-7, rpl-7A, rpl-8, rpl-9, rplp-0, rplp-1, rplp-2.1, rpn-1, rpn-10, rpn-11, rpn-12, rpn-13, rpn-2, rpn-3, rpn-5, rpn-6.1, rpn-7, rpn-8, rpn-9, rps-10, rps-11, rps-12, rps-13, rps-14, rps-15, rps-15A, rps-16, rps-17, rps-18, rps-19, rps-2, rps-20, rps-21, rps-23, rps-24, rps-25, rps-26, rps-27, rps-28, rps-29, rps-3, rps-3A, rps-4, rps-5, rps-6, rps-7, rps-8, rps-9, rpsa-1, rpt-1, rpt-2, rpt-3, rpt-4, rpt-5, rpt-6, ruvb-1, sar-1, sbsp-1, scc-3, sdn-1, sec-10, sec-12, sec-15, sec-16A.1, sec-16A.2, sec-23, sec-24.1, sec-24.2, sec-3, sec-31, sec-5, sec-6, sec-8, sedl-1, sel-9, sex-1, siah-1, skn-1, sknr-1, skpt-1, skr-1, slc-17.2, slc-30A5, sly-1, sma-1, sma-2, smc-3, smc-5, smc-6, smo-1, snap-1, spc-1, spc-2, spg-7, sphk-1, spon-1, spp-10, spp-8, spsb-1, spsb-2, sptf-3, srdf-3, srp-1, srp-2, srp-3, srp-6, srp-7, srp-8, srpa-68, srpa-72, sucg-1, sup-17, swah-1, swan-2, syx-5, taf-5, tag-30, tag-335, tam-1, tbc-20, tfg-1, timp-1, tmed-10, tmed-12, tmed-3, tmed-4, tmem-132, top-1, top-2, trp-4, trpp-1, trpp-10, trpp-3, trpp-4, trpp-5, trpp-6, trpp-9, trx-1, tub-2, twnk-1, uaf-1, uba-1, uba-2, ubc-1, ubc-14, ubc-16, ubc-18, ubc-20, ubc-22, ubc-24, ubc-25, ubc-3, ubc-7, ubc-8, ubc-9, ubh-1, ubh-2, ubh-3, ubh-4, ubq-1, ubq-2, ubxn-1, ucr-2.1, uev-3, ufd-1, ugtp-1, ulp-1, ulp-3, ulp-5, unc-108, unc-44, unc-55, unc-70, uso-1, usp-14, usp-3, usp-4, usp-46, usp-5, usp-50, vhl-1, wdr-12, wdr-20, wdr-23, wdr-48, wdr-5.1, wdr-5.2, wdr-5.3, xpc-1, ykt-6, ymel-1, znf-598, ztf-23